# Protein modification > acetylation > NatB N-terminal acetylase complex > auxiliary component NAA25

Organism: Chenopodium quinoa
Source: MapMan bin assignment (MapMan store resource 546)

Genes assigned to this bin (2):
- aur62001870-ra
- aur62009668-ra

Identifier: 18.2.2.2
Parent bin: Protein modification > acetylation > NatB N-terminal acetylase complex
